A KEGG organism pathway
Organism: Shewanella amazonensis (Prokaryotes > Bacteria > other Gammaproteobacteria > Shewanella)
Derived from the reference map by orthology, which does not show that the pathway is active here.

Reaction sequence 1
Step 1: Acetyl-CoA + Oxaloacetate <=> Citrate. Citrate + CoA <=> Acetyl-CoA + H2O + Oxaloacetate (R00351, EC 2.3.3.1). Catalysed by citrate synthase: Sama_1422.
Step 2: Citrate <=> cis-Aconitate. Citrate <=> cis-Aconitate + H2O (R01325, EC 4.2.1.3). Catalysed by aconitate hydratase 2 / 2-methylisocitrate dehydratase: Sama_0382.
Step 3: cis-Aconitate <=> Isocitrate. Isocitrate <=> cis-Aconitate + H2O (R01900, EC 4.2.1.3). Catalysed by aconitate hydratase 2 / 2-methylisocitrate dehydratase: Sama_0382.
Step 4: Isocitrate => Glyoxylate. Isocitrate <=> Succinate + Glyoxylate (R00479, EC 4.1.3.1). Catalysed by isocitrate/methylisocitrate lyase: Sama_2380.
Step 5: Acetyl-CoA + Glyoxylate <=> (S)-Malate. (S)-Malate + CoA <=> Acetyl-CoA + H2O + Glyoxylate (R00472, EC 2.3.3.9). Catalysed by malate synthase: Sama_2381.
Step 6: (S)-Malate <=> Oxaloacetate. (S)-Malate + NAD+ <=> Oxaloacetate + NADH + H+ (R00342, EC 1.1.1.37). Catalysed by malate dehydrogenase: Sama_0672.

Reaction sequence 2 (genes listed for only part of it)
Step 1: D-Ribulose 1,5-bisphosphate => 2-Phosphoglycolate + 3-Phospho-D-glycerate. Reaction R03140. No gene is listed for this step.
Step 2: 2-Phosphoglycolate => Glycolate. 2-Phosphoglycolate + H2O <=> Glycolate + Orthophosphate (R01334, EC 3.1.3.18). Catalysed by phosphoglycolate phosphatase: Sama_1987, Sama_3361.
Step 3: Glycolate + Oxygen <=> Glyoxylate + Hydrogen peroxide. Reaction R00475. No gene is listed for this step.
Step 4: Hydrogen peroxide => Oxygen. 2 Hydrogen peroxide <=> Oxygen + 2 H2O (R00009, EC 1.11.1.6). Catalysed by catalase: Sama_2941, Sama_0750.
Step 5: From the product of step 3: Glyoxylate + L-Glutamate => 2-Oxoglutarate + Glycine. Glycine + 2-Oxoglutarate <=> Glyoxylate + L-Glutamate (R00372, EC 2.6.1.44). Catalysed by alanine-glyoxylate transaminase / serine-glyoxylate transaminase / serine-pyruvate transaminase: Sama_3277.
- Alternative to step 5: Glyoxylate => Glycine. L-Alanine + Glyoxylate <=> Pyruvate + Glycine (R00369, EC 2.6.1.44). Catalysed by alanine-glyoxylate transaminase / serine-glyoxylate transaminase / serine-pyruvate transaminase: Sama_3277.
Step 6: Glycine => L-Serine. 5,10-Methylenetetrahydrofolate + Glycine + H2O <=> Tetrahydrofolate + L-Serine (R00945, EC 2.1.2.1). Catalysed by glycine hydroxymethyltransferase: Sama_1014.
Step 7: L-Serine + Glyoxylate <=> Hydroxypyruvate + Glycine (R00588, EC 2.6.1.45). Catalysed by alanine-glyoxylate transaminase / serine-glyoxylate transaminase / serine-pyruvate transaminase: Sama_3277.
Step 8: Hydroxypyruvate => D-Glycerate. D-Glycerate + NAD+ <=> Hydroxypyruvate + NADH + H+ (R01388, EC 1.1.1.29). Catalysed by glycerate dehydrogenase: Sama_2811.
Step 9: D-Glycerate => 3-Phospho-D-glycerate. Reaction R01514. No gene is listed for this step.
Step 10: From the product of step 7: Glycine => Ammonia. Glycine + Tetrahydrofolate + NAD+ <=> 5,10-Methylenetetrahydrofolate + Ammonia + CO2 + NADH + H+ (R01221, EC 1.4.1.27). Catalysed by glycine cleavage system P protein (glycine dehydrogenase): Sama_2719; dihydrolipoyl dehydrogenase: Sama_0377; glycine cleavage system T protein (aminomethyltransferase): Sama_2721; glycine cleavage system H protein: Sama_2720.

Further reactions
- Acetyl-CoA => Acetoacetyl-CoA. 2 Acetyl-CoA <=> CoA + Acetoacetyl-CoA (R00238, EC 2.3.1.9). Catalysed by acetyl-CoA C-acetyltransferase: Sama_1375.
- Acetoacetyl-CoA => (R)-3-Hydroxybutanoyl-CoA. (R)-3-Hydroxybutanoyl-CoA + NADP+ <=> Acetoacetyl-CoA + NADPH + H+ (R01977, EC 1.1.1.36). Catalysed by acetoacetyl-CoA reductase: Sama_2250.
- Formate <=> CO2. Formate + NAD+ <=> H+ + CO2 + NADH (R00519, EC 1.17.1.9). Catalysed by formate dehydrogenase major subunit: Sama_3609, Sama_3613; formate dehydrogenase iron-sulfur subunit: Sama_3608, Sama_3612; formate dehydrogenase subunit gamma: Sama_3607, Sama_3611.
- Glycolate <=> Glyoxylate. Glycolate + NAD+ <=> Glyoxylate + NADH + H+ (R00717, EC 1.1.1.29). Catalysed by glycerate dehydrogenase: Sama_2811.
- L-Glutamate => L-Glutamine. ATP + L-Glutamate + Ammonia <=> ADP + Orthophosphate + L-Glutamine (R00253, EC 6.3.1.2). Catalysed by glutamine synthetase: Sama_2644, Sama_1174, Sama_3416.
- D-Glycerate <=> 2-Hydroxy-3-oxopropanoate. D-Glycerate + NAD+ <=> 2-Hydroxy-3-oxopropanoate + NADH + H+ (R01745, EC 1.1.1.60). Catalysed by 2-hydroxy-3-oxopropionate reductase: Sama_1975.
- D-Glycerate <=> 2-Hydroxy-3-oxopropanoate. D-Glycerate + NADP+ <=> 2-Hydroxy-3-oxopropanoate + NADPH + H+ (R01747, EC 1.1.1.60). Catalysed by 2-hydroxy-3-oxopropionate reductase: Sama_1975.
- D-Glycerate => 2-Phospho-D-glycerate. D-Glycerate + ATP <=> 2-Phospho-D-glycerate + ADP (R08572, EC 2.7.1.165). Catalysed by glycerate 2-kinase: Sama_3228.
- Acetate => Acetyl-CoA. ATP + Acetate + CoA <=> AMP + Diphosphate + Acetyl-CoA (R00235, EC 6.2.1.1). Catalysed by acetyl-CoA synthetase: Sama_2079.
- 4-Hydroxy-2-oxoglutarate <=> Pyruvate + Glyoxylate (R00470, EC 4.1.3.42). Catalysed by 2-dehydro-3-deoxyphosphogluconate aldolase / (4S)-4-hydroxy-2-oxoglutarate aldolase: Sama_1809.
- N-Formylderivatives => Formate. 10-Formyltetrahydrofolate + H2O <=> Formate + Tetrahydrofolate (R00944, EC 3.5.1.10). Catalysed by formyltetrahydrofolate deformylase: Sama_1134.

The pathway described above: Glyoxylate and dicarboxylate metabolism - Shewanella amazonensis
KEGG pathway saz00630
Class: Metabolism > Carbohydrate metabolism

Modules complete in this genome
- Glyoxylate cycle (M00012)
- Glycine cleavage system (M00621)
